Ascorbate biosynthesis

Organism: Oryza brachyantha
Source: Plant Reactome R-OBR-1119410; GO: L-ascorbic acid biosynthetic process (GO:0019853)

Inferred computationally, by protein orthology, from the curated rice pathway; names of forms and residue numbers follow that pathway's proteins.

Part of: Cofactor biosyntheses

Steps in order:

1. Conversion of G6P to F6P
Outputs: Fru(6)P
Compartment: cytosol
Catalyst: glucose 6-phosphate isomerases, glucose-6-phosphate isomerase activity (EC 5.3.1.9)
Where:
  Fru(6)P = beta-D-fructofuranose 6-phosphate(2-)
  glucose 6-phosphate isomerases = any of LOC102706554, LOC102718204, pgi
Next: step 2
Leads on, in another pathway, to: mannose-6-phosphate->fructose-6-phosphate (in Mannose degradation)

2. Conversion of F6P to M6P
Inputs: Fru(6)P
Outputs: Man6P
Compartment: cytosol
Catalyst: mannose-6-phosphate isomerase, mannose-6-phosphate isomerase activity (EC 5.3.1.8)
Where:
  Man6P = D-mannopyranose 6-phosphate(2-)
  mannose-6-phosphate isomerase = any of OB01G11730, OB11G24550
Follows, from another pathway: Mannokinase (in GDP-mannose metabolism)
Next: step 3

3. Conversion of M6P to M1P
Inputs: Man6P
Outputs: alpha-D-mannose 1-phosphate
Compartment: cytosol
Catalyst: LOC102699776, phosphomannomutase activity (EC 5.4.2.8)
Follows, from another pathway: Mannokinase (in GDP-mannose metabolism)
Next: step 4

4. Conversion of M1P to GDP-mannose
Inputs: alpha-D-mannose 1-phosphate + GTP
Outputs: GDP-Man + PPi
Compartment: cytosol
Catalyst: mannose-1-phosphate guanylyltransferase, mannose-1-phosphate guanylyltransferase (GTP) activity (EC 2.7.7.13)
Where:
  GDP-Man = GDP-alpha-D-mannose(2-)
  mannose-1-phosphate guanylyltransferase = any of LOC102708196, LOC102706733
Next: step 5

5. Conversion of GDP-mannose to GDP-galactose
Inputs: GDP-Man
Outputs: GDP-L-galactose
Compartment: cytosol
Catalyst: LOC102718679, GDP-mannose 3,5-epimerase activity (EC 5.1.3.18)

6. Conversion of G1P to L-Gal
Inputs: alpha-L-galactose-1-phosphate [cytosol] + H2O
Outputs: L-galactose [cytosol] + Pi [cytosol]
Catalyst: OB03G33180 [cytosol], L-galactose-1-phosphate phosphatase activity
Where:
  alpha-L-galactose-1-phosphate = beta-L-galactose 1-phosphate
  L-galactose = alpha-L-galactose
Next: step 7

7. Conversion of L-Gal to L-galactono-1,4-lactone
Inputs: NAD+ + L-galactose
Outputs: NADH + H+ + L-galactono-1,4-lactone
Compartment: cytosol
Catalyst: OB12G20210, L-galactose dehydrogenase activity (EC 1.1.1.316)
Next: step 8

8. Formation of ascorbate from L-galactono-1,4-lactone
Inputs: 2 ferricytochrome c [mitochondrial inner membrane] + L-galactono-1,4-lactone [cytosol]
Outputs: 2 ferrocytochrome c [mitochondrial inner membrane] + 3 H+ [mitochondrial intermembrane space] + AscH- [cytosol]
Catalyst: Homologues of FAD-binding and arabino-lactone oxidase domains containing protein [mitochondrial inner membrane], galactonolactone dehydrogenase activity (EC 1.3.2.3)
Where:
  AscH- = L-ascorbate
  Homologues of FAD-binding and arabino-lactone oxidase domains containing protein = any of OB12G12660, OB11G12200

Genes (13): LOC102699776, LOC102706554, LOC102706733, LOC102708196, LOC102718204, LOC102718679, OB01G11730, OB03G33180, OB11G12200, OB11G24550, OB12G12660, OB12G20210, pgi